DUMP biosynthesis in Hydrocarboniclastica marina

Class: Pyrimidine metabolism. Proteins placed by automatic annotation (unreviewed entries).

Sub-pathway: dUMP from dCTP (dUTP route)
Step 1 of 2: dCTP deaminase (EC 3.5.4.13). Genes: dcd (soil367_10665, A0A4P7XH49)
  dCTP + H2O + H(+) = dUTP + NH4(+) [RHEA:22680]
Step 2 of 2: dUTP diphosphatase (EC 3.6.1.23). Genes: dut (soil367_15880, A0A4P7XJJ6)
  dUTP + H2O = dUMP + diphosphate + H(+) [RHEA:10248]
